Terpenoid biosynthesis in Fusarium mundagurra

Class: Secondary metabolite biosynthesis. Proteins placed by automatic annotation (unreviewed entries).

Member: 4-hydroxybenzoate polyprenyltransferase (EC 2.5.1.39). Genes: FMUND_6973 (A0A8H5YMF2)
  an all-trans-polyprenyl diphosphate + 4-hydroxybenzoate = a 4-hydroxy-3-(all-trans-polyprenyl)benzoate + diphosphate [RHEA:44504]
